Organism: Polystyrenella longa. Proteins placed by automatic annotation (unreviewed entries).

Member: thymidylate synthase (FAD) (EC 2.1.1.148). Genes: thyX (Pla110_00930, A0A518CGN8)
  dUMP + (6R)-5,10-methylene-5,6,7,8-tetrahydrofolate + NADPH + H(+) = dTMP + (6S)-5,6,7,8-tetrahydrofolate + NADP(+) [RHEA:29043]

Pathway: dTTP biosynthesis (pyrimidine metabolism) in Polystyrenella longa.
